# Pentose and glucuronate interconversions - Myotis yumanensis (Yuma myotis)
KEGG pathway myum00040
Organism: Myotis yumanensis (Yuma myotis) (Eukaryotes > Animals > Mammals > Chiroptera)
Derived from the reference map by orthology, which does not show that the pathway is active here.
Class: Metabolism > Carbohydrate metabolism

[Glucuronate pathway (uronate pathway) (module M00014, complete in this genome)]
1. UDP-glucose <=> UDP-glucuronate. UDP-glucose + H2O + 2 NAD+ <=> UDP-glucuronate + 2 NADH + 2 H+ (R00286, EC 1.1.1.22). Catalysed by UDPglucose 6-dehydrogenase: UGDH (138996660).
2. UDP-glucuronate <=> beta-D-Glucuronoside. UDP-glucuronate + ROH <=> UDP + beta-D-Glucuronoside (R01383, EC 2.4.1.17). Catalysed by glucuronosyltransferase: 138994433, 138995101, 138995128, 138995135, 138995208, 139007077, 139015126, 139015416.
3. beta-D-Glucuronoside => D-Glucuronate. H2O + beta-D-Glucuronoside <=> D-Glucuronate + Alcohol (R01478, EC 3.2.1.31). Catalysed by beta-glucuronidase: 139006619, GUSB (139008998); klotho: KL (139005117).
4. D-Glucuronate <=> L-Gulonate. L-Gulonate + NADP+ <=> D-Glucuronate + NADPH + H+ (R01481, EC 1.1.1.2). Catalysed by alcohol dehydrogenase (NADP+): AKR1A1 (139003249).
5. L-Gulonate <=> 3-Dehydro-L-gulonate. L-Gulonate + NAD+ <=> 3-Dehydro-L-gulonate + NADH + H+ (R02640, EC 1.1.1.45). Catalysed by L-gulonate 3-dehydrogenase: CRYL1 (139006741).
6. 3-Dehydro-L-gulonate <=> L-Xylulose. Reaction R01905. No gene is listed for this step.
7. L-Xylulose <=> Xylitol. Xylitol + NADP+ <=> L-Xylulose + NADPH + H+ (R01904, EC 1.1.1.10). Catalysed by L-xylulose reductase: DCXR (138993819).
8. Xylitol <=> D-Xylulose. Xylitol + NAD+ <=> D-Xylulose + NADH + H+ (R01896, EC 1.1.1.14). Catalysed by L-iditol 2-dehydrogenase: SORD (139015948).
9. D-Xylulose <=> D-Xylulose 5-phosphate. ATP + D-Xylulose <=> ADP + D-Xylulose 5-phosphate (R01639, EC 2.7.1.17). Catalysed by xylulokinase: XYLB (138992705).

[Further reactions]
- D-Glucose 1-phosphate => UDP-glucose. UTP + D-Glucose 1-phosphate <=> Diphosphate + UDP-glucose (R00289, EC 2.7.7.9). Catalysed by UTP--glucose-1-phosphate uridylyltransferase: UGP2 (139019944).
- Xylitol <=> D-Xylose. Xylitol + NADP+ <=> D-Xylose + NADPH + H+ (R01431, EC 1.1.1.21). Catalysed by aldehyde reductase: AKR1B1 (139016211), AKR1B10 (139016212).
- D-Xylose => D-Xylonolactone. D-Xylose + NADP+ <=> D-Xylonolactone + NADPH + H+ (R01430, EC 1.1.1.179). Catalysed by dihydrodiol dehydrogenase / D-xylose 1-dehydrogenase (NADP): DHDH (138999417).
- D-Ribulose 5-phosphate <=> D-Xylulose 5-phosphate (R01529, EC 5.1.3.1). Catalysed by ribulose-phosphate 3-epimerase: RPE (139014976).
- D-Ribulose <=> D-Ribulose 5-phosphate. ATP + D-Ribulose <=> ADP + D-Ribulose 5-phosphate (R01526, EC 2.7.1.47). Catalysed by D-ribulokinase: FGGY (139003415).
- L-Arabitol <=> L-Arabinose. L-Arabitol + NAD+ <=> L-Arabinose + NADH + H+ (R01758, EC 1.1.1.21). Catalysed by aldehyde reductase: AKR1B1, AKR1B10.
- L-Arabitol <=> L-Arabinose. L-Arabitol + NADP+ <=> L-Arabinose + NADPH + H+ (R01759, EC 1.1.1.21). Catalysed by aldehyde reductase: AKR1B1, AKR1B10.
- D-Ribitol 5-phosphate <=> CDP-ribitol. CTP + D-Ribitol 5-phosphate <=> Diphosphate + CDP-ribitol (R02921, EC 2.7.7.40). Catalysed by D-ribitol-5-phosphate cytidylyltransferase: CRPPA (139016387).

[Modules complete in this genome]
- Glucuronate pathway (uronate pathway) (M00014)
